Organism: Aphanothece sacrum FPU1. Proteins placed by automatic annotation (unreviewed entries).

Sub-pathway: D-glyceraldehyde 3-phosphate and acetaldehyde from 2-deoxy-alpha-D-ribose 1-phosphate
Step 2 of 2: deoxyribose-phosphate aldolase (EC 4.1.2.4). Genes: deoC (AsFPU1_4031, A0A401IMX5)
  2-deoxy-D-ribose 5-phosphate = D-glyceraldehyde 3-phosphate + acetaldehyde [RHEA:12821]

Pathway: 2-deoxy-D-ribose 1-phosphate degradation (carbohydrate degradation) in Aphanothece sacrum FPU1.
